# Amino acid metabolism > biosynthesis > aspartate family > aspartate-derived amino acids > methionine > S-methylmethionine cycle

Organism: Helianthus annuus
Source: MapMan bin assignment (PLAZA 5.0)

Amino acid metabolism > biosynthesis > aspartate family > aspartate-derived amino acids > methionine > S-methylmethionine cycle > homocysteine S-methyltransferase (3):
HanXRQChr16g0529241, HanXRQChr08g0213361, HanXRQChr10g0282261

Amino acid metabolism > biosynthesis > aspartate family > aspartate-derived amino acids > methionine > S-methylmethionine cycle > methionine S-methyltransferase (2):
HanXRQChr04g0109261 HanXRQChr15g0469711

Identifier: 4.1.2.2.6.3
Parent bin: Amino acid metabolism > biosynthesis > aspartate family > aspartate-derived amino acids > methionine
Child terms with annotated genes: Amino acid metabolism > biosynthesis > aspartate family > aspartate-derived amino acids > methionine > S-methylmethionine cycle > homocysteine S-methyltransferase (3); Amino acid metabolism > biosynthesis > aspartate family > aspartate-derived amino acids > methionine > S-methylmethionine cycle > methionine S-methyltransferase (2)
